EMBL GEMs Stenotrophomonas daejeonensis JCM 16244: Lipids
Organism: Stenotrophomonas daejeonensis JCM 16244
6 reactions and 3 genes.
The model file names no subsystems; reactions are grouped by the subsystem or pathway that their identifiers have in BiGG, VMH, KEGG or MetaCyc, so a group may be only a fragment of its pathway.

reaction | equation | compartment | EC | gene rule | PMID
Acetyl CoA C acyltransferase  decanoyl CoA | Acetyl-CoA + Decanoyl CoA <=> 3-Oxododecanoyl-CoA + CoA | cytosol | 2.3.1.16 | WP_057640551.1 | -
Acetyl CoA C acyltransferase  dodecanoyl CoA | Acetyl-CoA + Dodecanoyl CoA n C120CoA <=> 3-Oxotetradecanoyl-CoA + CoA | cytosol | - | WP_057640551.1 | -
Acyl CoA dehydrogenase  2 methylbutnoyl CoA | O2 + 2 2-Methylbutanoyl-CoA => 2 H2O + 2 Trans-2-Methylbut-2-enoyl-CoA | cytosol | 1.3.99.2 | WP_057640757.1 | -
Acyl CoA dehydrogenase  decanoyl CoA | NAD+ + Decanoyl CoA <=> Trans-Dec-2-enoyl-CoA + H+ + NADH | cytosol | 1.1.1, 1.3.99.3 | WP_057640757.1 | -
Acyl CoA dehydrogenase  dodecanoyl CoA | NAD+ + Dodecanoyl CoA n C120CoA <=> H+ + NADH + Trans Dodec 2 enoyl CoA | cytosol | - | WP_057640757.1 | -
3 hydroxyacyl CoA dehydrogenase | NAD+ + 3-Hydroxy-2-methylpropanoate => H+ + NADH + S Methylmalonate semialdehyde | cytosol | - | WP_057640552.1 | -

Genes: WP_057640551.1, WP_057640757.1, WP_057640552.1